Pathway: Caprolactam degradation - Streptomyces nigrescens
KEGG pathway snig00930
Organism: Streptomyces nigrescens (Prokaryotes > Bacteria > Actinomycetota > Streptomyces)
The steps and any description are KEGG's general ones. This genome's genes are matched to them by orthology.
Class: Metabolism > Xenobiotics biodegradation and metabolism

## Reactions
- epsilon-Caprolactone => 6-Hydroxyhexanoic acid. epsilon-Caprolactone + H2O <=> 6-Hydroxyhexanoic acid (R03751, EC 3.1.1.17). Catalysed by gluconolactonase: HEK616_76830.
- Adipate semialdehyde => Adipate. Adipate semialdehyde + NADP+ + H2O <=> Adipate + NADPH + H+ (R05099, EC 1.2.1.4). Catalysed by NADP-dependent aldehyde dehydrogenase: HEK616_16040.
- 5-Carboxy-2-pentenoyl-CoA => (3S)-3-Hydroxyadipyl-CoA. 5-Carboxy-2-pentenoyl-CoA + H2O <=> (3S)-3-Hydroxyadipyl-CoA (R06942, EC 4.2.1.17). Catalysed by enoyl-CoA hydratase: HEK616_56290; 3-hydroxyacyl-CoA dehydrogenase / enoyl-CoA hydratase / 3-hydroxybutyryl-CoA epimerase: HEK616_45960.
- (3S)-3-Hydroxyadipyl-CoA => 3-Oxoadipyl-CoA. (3S)-3-Hydroxyadipyl-CoA + NAD+ <=> 3-Oxoadipyl-CoA + NADH + H+ (R06941, EC 1.1.1.35). Catalysed by 3-hydroxyacyl-CoA dehydrogenase / enoyl-CoA hydratase / 3-hydroxybutyryl-CoA epimerase: HEK616_45960.
